UTF1: predicted functional interactions
Reactome functional interaction network. Organism: Homo sapiens.

UTF1 has a predicted functional interaction (classifier score) with CTCFL (0.89), TFAP2C (0.88), ZIC3 (0.89), ZNF28 (0.89).